A KEGG organism pathway
Organism: Halobacterium hubeiense (Prokaryotes > Archaea > Methanobacteriota > Halobacterium)
Genes are placed on KEGG's reference pathway by orthology. The organism may not use every step.

Interactions and regulation (reference wiring, genes placed by orthology)
Key: -> activation, -| inhibition, => induced expression, =| repressed expression, --- binding, -+- dissociation, ..> indirect effect, -/- lost interaction, ... state change.
samp3/samp1 -> moaE

Genes
tssA1 (Hhub_3755): thiosulfate sulfurtransferase [K01011; EC 2.8.1.1, 2.8.1.2]
tssA2 (Hhub_3756): thiosulfate sulfurtransferase [K01011; EC 2.8.1.1, 2.8.1.2]
yrkI4 (Hhub_1726): UPF0033 family protein [K04085; EC 2.8.1.-]
yrkI3 (Hhub_5118): UPF0033 family protein [K04085; EC 2.8.1.-]
moaE (Hhub_3317): molybdopterin synthase catalytic subunit [K03635; EC 2.8.1.12]
moaA (Hhub_2757): probable cyclic pyranopterin monophosphate synthase [K03639; EC 4.1.99.22]
samp3 (Hhub_2741): ubiquitin-like modifier protein SAMP3 [K03636]
samp1 (Hhub_3196): ubiquitin-like modifier protein SAMP1 [K03636]
moaC (Hhub_2589): probable cyclic pyranopterin monophosphate synthase accessory protein [K03637; EC 4.6.1.17]
moaB (Hhub_3022): molybdopterin adenylyltransferase [K03638; EC 2.7.7.75]
thiI (Hhub_2494): ThiI-type thiouridine biosynthesis protein [K03151; EC 2.8.1.4]
samp2 (Hhub_3683): ubiquitin-like modifier protein SAMP2 [K03154]

The pathway described above: Sulfur relay system - Halobacterium hubeiense
KEGG pathway hhb04122
Class: Genetic Information Processing > Folding, sorting and degradation
